EMBL GEMs Streptococcus pseudoporcinus LQ 940 04: Sterol Biosynthesis
Organism: Streptococcus pseudoporcinus LQ 940 04
6 reactions and 3 genes.
The model file names no subsystems; reactions are grouped by the subsystem or pathway that their identifiers have in BiGG, VMH, KEGG or MetaCyc, so a group may be only a fragment of its pathway.

reaction | equation | compartment | EC | gene rule | PMID
Mevalonate kinase  atp | ATP + R Mevalonate -> ADP + H+ + R 5 Phosphomevalonate | cytosol | 2.7.1.36 | mvk [WP_007894369_1] | -
Phosphomevalonate kinase | ATP + R 5 Phosphomevalonate -> ADP + R 5 Diphosphomevalonate | cytosol | 2.7.4.2 | EL147_RS10315 [WP_007894101_1] | -
Diphosphomevalonate decarboxylase | ATP + R 5 Diphosphomevalonate -> ADP + CO2 + Isopentenyl diphosphate + Phosphate | cytosol | 4.1.1.33 | mvaD [WP_007894163_1] | -
Mevalonate kinase  ctp | CTP + R Mevalonate -> CDP + H+ + R 5 Phosphomevalonate | cytosol | 2.7.1.36 | mvk [WP_007894369_1] | -
Mevalonate kinase  gtp | GTP + R Mevalonate -> GDP + H+ + R 5 Phosphomevalonate | cytosol | 2.7.1.36 | mvk [WP_007894369_1] | -
Mevalonate kinase  utp | UTP + R Mevalonate -> H+ + UDP + R 5 Phosphomevalonate | cytosol | 2.7.1.36 | mvk [WP_007894369_1] | -

Genes: mvaD, mvk, EL147_RS10315